AGORA2 Bacteroides cellulosilyticus ERR2230100: Fatty acid oxidation
Organism: Bacteroides cellulosilyticus ERR2230100
3 reactions and 8 genes.

- Acetyl-CoA + ATP + Bicarbonate → ADP + proton + Malonyl-CoA + hydrogenphosphate in the cytosol. Acetyl Coenzyme A Carboxylase (EC 6.4.1.2), encoded by ERR2230100.contigs.RAST.CDS.189. Rhea 11311; KEGG R00742; MetaNetX MNXR95219.
- acyl carrier protein + Malonyl-CoA ⇌ Coenzyme A + Malonyl-[acyl-carrier protein] in the cytosol. Malonyl Coenzyme A-Acp Transacylase (EC 2.3.1.85), encoded by ERR2230100.contigs.RAST.CDS.5611. MetaNetX MNXR35619.
- acyl carrier protein + Acetyl-CoA ⇌ Acetyl-ACP + Coenzyme A in the cytosol. Acetyl Coenzyme A Acp Transacylase (EC 2.3.1.38), encoded by (ERR2230100.contigs.RAST.CDS.2522 or ERR2230100.contigs.RAST.CDS.1870 or ERR2230100.contigs.RAST.CDS.86) and (ERR2230100.contigs.RAST.CDS.4775 or ERR2230100.contigs.RAST.CDS.747 or ERR2230100.contigs.RAST.CDS.749). MetaNetX MNXR35617.